MapMan bin: Nutrient uptake > nitrogen assimilation > ammonium assimilation > glutamate synthase activities > NADH-dependent glutamate synthase (NADH-GOGAT)
Species: Zea mays
Database: MapMan bin assignment (MapMan store resource 537)
Identifier: 25.1.4.2.2
Parent bin: Nutrient uptake > nitrogen assimilation > ammonium assimilation > glutamate synthase activities

Genes assigned to this bin (2):
- LOC103636185 (glutamate synthase 1 [NADH], chloroplastic)
- LOC103651348 (glutamate synthase 1 [NADH], chloroplastic)
